A6IRR7
Organism: Rattus norvegicus (translated from human by orthology)
Identifier: A6IRR7

Regulation collected from pathway and interaction resources:
Binding partners, no direction known: Dynlt1 [HINT, HuRI, IntAct; PMID 33961781, 38454149, 32296183]